EMBL GEMs Ornithinibacillus scapharcae TW25: Murein Recycling
Organism: Ornithinibacillus scapharcae TW25
23 reactions and 12 genes.
The model file names no subsystems; reactions are grouped by the subsystem or pathway that their identifiers have in BiGG, VMH, KEGG or MetaCyc, so a group may be only a fragment of its pathway.

1. L-alanyl-gamma-L-glutamate peptidase, EC 3.4.13.18
   L-alanine-L-glutamate + H2O -> L-Alanine + L-Glutamate  (cytosol)
   Genes: WP_010093159.1

2. Murein D,D-endopeptidase (murein5px4p) (periplasm)
   H2O + Two disacharide linked murein units, pentapeptide crosslinked tetrapeptide (A2pm->D-ala) (middle of chain) -> Two linked disacharide pentapeptide and tetrapeptide murein units (uncrosslinked, middle of chain)  (periplasm)
   Genes: WP_010096495.1

3. Murein D,D-endopeptidase (murein4px4px4p) (periplasm)
   H2O + Three disacharide linked murein units (tetrapeptide crosslinked tetrapeptide (A2pm->D-ala) & tetrapeptide corsslinked tetrapeptide (A2pm->D-ala)) (middle of chain) -> Three disacharide linked murein units (tetrapeptide crosslinked tetrapeptide (A2pm->D-ala), one uncrosslinked tetrapaptide) (middle of chain)  (periplasm)
   Genes: WP_010096495.1

4. Murein lytic transglycosylase (murein4px4p4p) (periplasm)
   Three disacharide linked murein units (tetrapeptide crosslinked tetrapeptide (A2pm->D-ala), one uncrosslinked tetrapaptide) (middle of chain) -> N-Acetyl-D-glucosamine(anhydrous)N-Acetylmuramyl-tetrapeptide + Two disacharide linked murein units, tetrapeptide corsslinked tetrapeptide (A2pm->D-ala) (middle of chain)  (periplasm)
   Genes: WP_010094933.1 or WP_010099089.1

5. N-Acetyl-D-glucosamine(anhydrous)N-Acetylmuramyl-tetrapeptide amidase (periplasm)
   N-Acetyl-D-glucosamine(anhydrous)N-Acetylmuramyl-tetrapeptide + H2O -> L-alanine-D-glutamate-meso-2,6-diaminoheptanedioate-D-alanine + N-Acetyl-D-glucosamine(anhydrous)N-Acetylmuramic acid  (periplasm)
   Genes: WP_010098500.1

6. GlcNAc-anhMurNAc tetrapeptide transport in via proton symport (periplasm)
   N-Acetyl-D-glucosamine(anhydrous)N-Acetylmuramyl-tetrapeptide [periplasm] + H+ [periplasm] -> N-Acetyl-D-glucosamine(anhydrous)N-Acetylmuramyl-tetrapeptide [cytosol] + H+ [cytosol]

7. N-Acetyl-D-glucosamine(anhydrous)N-Acetylmuramyl-tetrapeptide amidase
   N-Acetyl-D-glucosamine(anhydrous)N-Acetylmuramyl-tetrapeptide + H2O -> L-alanine-D-glutamate-meso-2,6-diaminoheptanedioate-D-alanine + N-Acetyl-D-glucosamine(anhydrous)N-Acetylmuramic acid  (cytosol)
   Genes: WP_010097285.1 or WP_010098500.1

8. Tetrapeptide L,D-carboxypeptidase
   L-alanine-D-glutamate-meso-2,6-diaminoheptanedioate-D-alanine + H2O -> L-alanine-D-glutamate-meso-2,6-diaminoheptanedioate + D-Alanine  (cytosol)
   Genes: WP_010096881.1 or WP_010099261.1

9. UDP-N-acetylmuramate:L-alanyl-gamma-D-glutamyl-meso-diaminopimelate ligase
   L-alanine-D-glutamate-meso-2,6-diaminoheptanedioate + ATP + UDP-N-acetylmuramate -> ADP + H+ + Phosphate + UDP-N-acetylmuramoyl-L-alanyl-D-gamma-glutamyl-meso-2,6-diaminopimelate  (cytosol)

10. N-Acetyl-D-glucosamine(anhydrous)N-Acetylmuramyl beta -1,4-N-acetylglucosaminidase
   N-Acetyl-D-glucosamine(anhydrous)N-Acetylmuramic acid + H2O -> N-Acetyl-D-glucosamine + 1,6-anhydrous-N-Acetylmuramate  (cytosol)

11. N-acetylglucosamine kinase, EC 2.7.1.59
   N-Acetyl-D-glucosamine + ATP -> N-Acetyl-D-glucosamine 6-phosphate + ADP + H+  (cytosol)

12. 1,6-anhydrous-N-Acetylmuramate kinase
   1,6-anhydrous-N-Acetylmuramate + ATP + H2O -> N-acetylmuramate 6-phosphate + ADP + H+  (cytosol)
   Genes: WP_010094237.1

13. N-Acetyl-D-glucosamine(anhydrous)N-Acetylmuramyl-tetrapeptide L,D-carboxypeptidase
   N-Acetyl-D-glucosamine(anhydrous)N-Acetylmuramyl-tetrapeptide + H2O -> D-Alanine + N-Acetyl-D-glucosamine(anhydrous)N-Acetylmuramyl-tripeptide  (cytosol)
   Genes: WP_010096881.1 or WP_010099261.1

14. N-Acetyl-D-glucosamine(anhydrous)N-Acetylmuramyl-tripeptide amidase
   N-Acetyl-D-glucosamine(anhydrous)N-Acetylmuramyl-tripeptide + H2O -> L-alanine-D-glutamate-meso-2,6-diaminoheptanedioate + N-Acetyl-D-glucosamine(anhydrous)N-Acetylmuramic acid  (cytosol)
   Genes: WP_010097285.1 or WP_010098500.1

15. N-Acetyl-D-glucosamine(anhydrous)N-Acetylmuramyl-tetrapeptide beta -1,4-N-acetylglucosaminidase
   N-Acetyl-D-glucosamine(anhydrous)N-Acetylmuramyl-tetrapeptide + H2O -> N-Acetyl-D-glucosamine + 1,6-anhydrous-N-Acetylmuramyl-tetrapeptide  (cytosol)

16. Anhydrous-N-Acetylmuramyl-tetrapeptide amidase
   1,6-anhydrous-N-Acetylmuramyl-tetrapeptide + H2O -> L-alanine-D-glutamate-meso-2,6-diaminoheptanedioate-D-alanine + 1,6-anhydrous-N-Acetylmuramate  (cytosol)
   Genes: WP_010097285.1 or WP_010098500.1

17. Anhydrous-N-Acetylmuramyl-tetrapeptide L,D-carboxypeptidase
   1,6-anhydrous-N-Acetylmuramyl-tetrapeptide + H2O -> D-Alanine + 1,6-anhydrous-N-Acetylmuramyl-tripeptide  (cytosol)
   Genes: WP_010096881.1 or WP_010099261.1

18. Anhydrous-N-Acetylmuramyl-tripeptide amidase
   1,6-anhydrous-N-Acetylmuramyl-tripeptide + H2O -> L-alanine-D-glutamate-meso-2,6-diaminoheptanedioate + 1,6-anhydrous-N-Acetylmuramate  (cytosol)
   Genes: WP_010097285.1 or WP_010098500.1

19. Murein D,D-endopeptidase (murein4px4p) (periplasm)
   H2O + Two disacharide linked murein units, tetrapeptide corsslinked tetrapeptide (A2pm->D-ala) (middle of chain) -> Two linked disacharide tetrapeptide murein units (uncrosslinked, middle of chain)  (periplasm)
   Genes: WP_010096495.1

20. Murein lytic transglycosylase (murein4p4p) (periplasm)
   Two linked disacharide tetrapeptide murein units (uncrosslinked, middle of chain) -> 2 N-Acetyl-D-glucosamine(anhydrous)N-Acetylmuramyl-tetrapeptide  (periplasm)
   Genes: WP_010094933.1 or WP_010099089.1

21. Murein L,D-endopeptidase (murein5px3p) (periplasm)
   H2O + Two disacharide linked murein units, pentapeptide corsslinked tripeptide (A2pm->A2pm) (middle of chain) -> Two linked disacharide pentapeptide and tripeptide murein units (uncrosslinked, middle of chain)  (periplasm)
   Genes: WP_010093350.1 or WP_010093858.1 or WP_010097967.1

22. Murein lytic transglycosylase (murein4p3p) (periplasm)
   Two linked disacharide tetrapeptide and tripeptide murein units (uncrosslinked, middle of chain) -> N-Acetyl-D-glucosamine(anhydrous)N-Acetylmuramyl-tripeptide + N-Acetyl-D-glucosamine(anhydrous)N-Acetylmuramyl-tetrapeptide  (periplasm)
   Genes: WP_010094933.1 or WP_010099089.1

23. N-Acetyl-D-glucosamine(anhydrous)N-Acetylmuramyl-tripeptide amidase (periplasm)
   N-Acetyl-D-glucosamine(anhydrous)N-Acetylmuramyl-tripeptide + H2O -> L-alanine-D-glutamate-meso-2,6-diaminoheptanedioate + N-Acetyl-D-glucosamine(anhydrous)N-Acetylmuramic acid  (periplasm)
   Genes: WP_010098500.1